glutaminyl-tRNAgln biosynthesis via transamidation

Organism: Nelumbo nucifera
Source: SacredlotusCyc enzyme list, placed on PMN pathways by enzyme name (computationally predicted pathway/genome database)

Identifier: PWY-5921
Pathway class: Aminoacyl-tRNA Charging
Linked pathways: L-glutamate -> L-glutamate Biosynthesis
Evidence in the reference record: computational

Summary (from the reference record of this pathway):
The production of glutaminyl-tRNA-gln can occur in two different ways. In Gram-negative bacteria and in the cytosol of eukaryotic cells, there are separate tRNA synthetases for charging tRNAgln with L-glutamine and tRNAGlu with L-glutamate (see tRNA charging). However, Gram-positive bacteria (such as Bacillus subtilis), archaea and the chloroplasts and mitochondria of eukaryotic cells lack a synthetase for charging tRNAgln with L-glutamine (although in some protists and fungi, it is imported from the cytosol into mitochondria). This results in a misacylation of tRNAgln with L-glutamate by a nondiscriminating glutamyl-tRNAGlx synthetase. A second enzyme, glutamyl-tRNAGln amidotransferase, is used to transamidate the misacylated glutamyl-tRNA(gln) to glutaminyl-tRNA-gln. In [PMID 9342321] and in [PMID 18441100]). Other tRNA-dependent amino acid transformations have been reported for asparaginyl-tRNA, selenocysteinyl-tRNA and formylmethionyl-tRNA (reviewed in [PMID 9048478]).

Reaction steps:
1. a tRNAGln + L-glutamate + ATP => an L-glutamyl-[tRNAGln] + AMP + diphosphate (EC 6.1.1.24; RXN-9386)
   no enzyme is linked to this step in the database
2. ATP + an L-glutamyl-[tRNAGln] => a 5-phosphooxy-L-glutamyl-[tRNAGln] + ADP (RXN-20082)
   no enzyme is linked to this step in the database
3. L-glutamine + H2O => L-glutamate + ammonia + H+ (EC 3.5.1.38, 3.5.1.2; GLUTAMIN-RXN)
   enzyme: glutaminase, encoded by LOC104592217, LOC104586381, LOC104592689, LOC104610836, LOC104611000, LOC104611350, LOC104600364, LOC104600724, LOC104600938, LOC104601541, LOC104588239, LOC104589866, LOC104602575, LOC104602639, LOC104602751, LOC104594001, LOC104594765, LOC104594827, LOC104588652, LOC104594925, LOC104595045, LOC104597928, LOC104604004, LOC104604125, LOC104607875, LOC104605125, LOC104605553, LOC104605559, LOC104605976, LOC104608423
4. a 5-phosphooxy-L-glutamyl-[tRNAGln] + ammonium => an L-glutaminyl-[tRNAGln] + phosphate + H+ (RXN-20083)
   no enzyme is linked to this step in the database
   follows step 2

Genes (30): LOC104592217, LOC104586381, LOC104592689, LOC104610836, LOC104611000, LOC104611350, LOC104600364, LOC104600724, LOC104600938, LOC104601541, LOC104588239, LOC104589866, LOC104602575, LOC104602639, LOC104602751, LOC104594001, LOC104594765, LOC104594827, LOC104588652, LOC104594925, LOC104595045, LOC104597928, LOC104604004, LOC104604125, LOC104607875, LOC104605125, LOC104605553, LOC104605559, LOC104605976, LOC104608423
